Pentose phosphate pathway in Ralstonia pseudosolanacearum GMI1000

Genome GCF_000009125.1 (Betaproteobacteria); 6 of 8 orthologous groups present.

- Zwf, Glucose-6-phosphate dehydrogenase (COG0364; EC 1.1.1.49): RS_RS24615 (WP_011004805.1, 489 aa)
- Pgl, 6-phosphogluconolactonase (COG0363; EC 3.1.1.31): RS_RS24610 (WP_011004804.1, 234 aa)
- Rpe, Ribulose-5-phosphate 3-epimerase (COG0036; EC 5.1.3.1): RS_RS14420 (WP_011002785.1, 242 aa)
- RpiA, Ribose 5-phosphate isomerase A (COG0120; EC 5.3.1.6): RS_RS06175 (WP_011001181.1, 228 aa)
- TktA, Transketolase (COG0021; EC 2.2.1.1): RS_RS13760 (WP_011002657.1, 675 aa)
- TalB, Transaldolase (COG0176; EC 2.2.1.2): RS_RS06170 (WP_011001180.1, 319 aa)
Not found in this genome: Gnd (COG0362), RpiB (COG0698)
